Organism: Lactuca sativa
Source: MapMan bin assignment (PLAZA 5.0)

Genes assigned to this bin (2):
- Lsat_1_v5_gn_6_36801
- Lsat_1_v5_gn_6_36821

MapMan bin: Lipid metabolism > phytosterol biosynthesis > phytosterol C4-demethylation complex > sterone ketoreductase component SKR
Identifier: 5.5.2.4
Parent bin: Lipid metabolism > phytosterol biosynthesis > phytosterol C4-demethylation complex
